Ribosome 30S subunit in Methanocaldococcus jannaschii DSM 2661

Genome GCF_000091665.1 (Euryarchaeota); 15 of 21 orthologous groups present.

- RpsB, Ribosomal protein S2 (COG0052): MJ_RS05285 (WP_010870496.1, 222 aa)
- RpsC, Ribosomal protein S3 (COG0092): MJ_RS02435 (WP_010869961.1, 208 aa)
- RpsD, Ribosomal protein S4 or related protein (COG0522): MJ_RS00990 (WP_010869685.1, 187 aa)
- RpsE, Ribosomal protein S5 (COG0098): MJ_RS02510 (WP_010869976.1, 217 aa)
- RpsG, Ribosomal protein S7 (COG0049): MJ_RS05615 (WP_010870560.1, 191 aa)
- RpsH, Ribosomal protein S8 (COG0096): MJ_RS02485 (WP_010869971.1, 130 aa)
- RpsI, Ribosomal protein S9 (COG0103): MJ_RS01015 (WP_010869690.1, 136 aa)
- RpsJ, Ribosomal protein S10 (COG0051): MJ_RS01695 (WP_048201890.1, 101 aa)
- RpsK, Ribosomal protein S11 (COG0100): MJ_RS00995 (WP_010869686.1, 129 aa)
- RpsL, Ribosomal protein S12 (COG0048): MJ_RS05610 (WP_010870559.1, 148 aa)
- RpsM, Ribosomal protein S13 (COG0099): MJ_RS00985 (WP_010869684.1, 150 aa)
- RpsN, Ribosomal protein S14 (COG0199): MJ_RS02480 (WP_010869970.1, 53 aa)
- RpsO, Ribosomal protein S15P/S13E (COG0184): MJ_RS00180 (WP_010869527.1, 153 aa)
- RpsQ, Ribosomal protein S17 (COG0186): MJ_RS02455 (WP_010869965.1, 117 aa)
- RpsS, Ribosomal protein S19 (COG0185): MJ_RS00945 (WP_010869675.1, 152 aa)
Not found in this genome: RpsA (COG0539), RpsF (COG0360), RpsP (COG0228), RpsR (COG0238), RpsT (COG0268), RpsU (COG0828)
